Organism: Durio zibethinus
Source: MapMan bin assignment (PLAZA 5.0)

Genes assigned to this bin (1):
- Duzib052G0352

MapMan bin: Coenzyme metabolism > iron-sulfur cluster assembly machinery > mitochondrial ISC system > export machinery > sulfhydryl oxidase (ERV1)
Identifier: 7.11.2.3.2
Parent bin: Coenzyme metabolism > iron-sulfur cluster assembly machinery > mitochondrial ISC system > export machinery
